Pathway: Mismatch repair - Panacibacter ginsenosidivorans
KEGG pathway pgin03430
Organism: Panacibacter ginsenosidivorans (Prokaryotes > Bacteria > Bacteroidota > Panacibacter)
Projected from a reference pathway through KEGG orthologs, so not all of it need apply to this organism.
Class: Genetic Information Processing > Replication and repair

DNA mismatch repair (MMR) is a highly conserved biological pathway that plays a key role in maintaining genomic stability. MMR corrects DNA mismatches generated during DNA replication, thereby preventing mutations from becoming permanent in dividing cells. MMR also suppresses homologous recombination and was recently shown to play a role in DNA damage signaling. Defects in MMR are associated with genome-wide instability, predisposition to certain types of cancer including HNPCC, resistance to certain chemotherapeutic agents, and abnormalities in meiosis and sterility in mammalian systems. The Escherichia coli MMR pathway has been extensively studied and is well characterized. In E. coli, the mismatch-activated MutS-MutL-ATP complex licenses MutH to incise the nearest unmethylated GATC sequence. UvrD and an exonuclease generate a gap. This gap is filled by pol III and DNA ligase. The GATC sites are then methylated by Dam. Several human MMR proteins have been identified based on their homology to E. coli MMR proteins. These include human homologs of MutS and MutL. Although E. coli MutS and MutL proteins are homodimers, human MutS and MutL homologs are heterodimers. The role of hemimethylated dGATC sites as a signal for strand discrimination is not conserved from E. coli to human. Human MMR is presumed to be nick-directed in vivo, and is thought to discriminate daughter and template strands using a strand-specific nick.

Genes
* mutS (FRZ67_03340): DNA mismatch repair protein MutS [K03555]
* FRZ67_08975: DNA mismatch repair protein MutS [K03555]
* FRZ67_17510: DNA mismatch repair protein MutS [K07456]
* mutL (FRZ67_13585): DNA mismatch repair endonuclease MutL [K03572]
* FRZ67_15260: ATP-dependent helicase [K03657; EC 5.6.2.4]
* FRZ67_13340: AAA family ATPase [K03657; EC 5.6.2.4]
* FRZ67_19220: hypothetical protein [K03601; EC 3.1.11.6]
* recJ (FRZ67_10030): single-stranded-DNA-specific exonuclease RecJ [K07462; EC 3.1.-.-]
* ssb (FRZ67_15090): single-stranded DNA-binding protein [K03111]
* ssb (FRZ67_19355): single-stranded DNA-binding protein [K03111]
* ssb (FRZ67_19365): single-stranded DNA-binding protein [K03111]
* FRZ67_07165: single-stranded DNA-binding protein [K03111]
* FRZ67_21385: single-stranded DNA-binding protein [K03111]
* ssb (FRZ67_22030): single-stranded DNA-binding protein [K03111]
* dnaE (FRZ67_20960): DNA polymerase III subunit alpha [K02337; EC 2.7.7.7]
* dnaN (FRZ67_11130): DNA polymerase III subunit beta [K02338; EC 2.7.7.7]
* FRZ67_11920: DNA polymerase III subunit gamma/tau [K02343; EC 2.7.7.7]
* holA (FRZ67_12800): DNA polymerase III subunit delta [K02340; EC 2.7.7.7]
* FRZ67_19595: hypothetical protein [K02341; EC 2.7.7.7]
* FRZ67_22285: 3'-5' exonuclease [K02342; EC 2.7.7.7]
* FRZ67_01415: DNA polymerase III subunit epsilon [K02342; EC 2.7.7.7]
* ligA (FRZ67_08310): NAD-dependent DNA ligase LigA [K01972; EC 6.5.1.2]
